Pathway: Lipoic acid metabolism - Malus domestica (apple)
KEGG pathway mdm00785
Organism: Malus domestica (apple) (Eukaryotes > Plants > Eudicots > Rose family)
Projected from a reference pathway through KEGG orthologs, so not all of it need apply to this organism.
Class: Metabolism > Metabolism of cofactors and vitamins

Pyruvate oxidation, pyruvate => acetyl-CoA (module M00307, complete in this genome)
1. Pyruvate + Thiamin diphosphate => 2-(alpha-Hydroxyethyl)thiamine diphosphate. Pyruvate + Thiamin diphosphate <=> 2-(alpha-Hydroxyethyl)thiamine diphosphate + CO2 (R00014, EC 1.2.4.1). Catalysed by pyruvate dehydrogenase E1 component subunit alpha: 103451907, 103402966, 103439433; pyruvate dehydrogenase E1 component subunit beta: 103452189, 103403207, 103408973, 103412454.
2. 2-(alpha-Hydroxyethyl)thiamine diphosphate + Enzyme N6-(lipoyl)lysine <=> [Dihydrolipoyllysine-residue acetyltransferase] S-acetyldihydrolipoyllysine + Thiamin diphosphate (R03270, EC 1.2.4.1). Catalysed by pyruvate dehydrogenase E1 component subunit alpha: 103451907, 103402966, 103439433; pyruvate dehydrogenase E1 component subunit beta: 103452189, 103403207, 103408973, 103412454.
3. [Dihydrolipoyllysine-residue acetyltransferase] S-acetyldihydrolipoyllysine => Acetyl-CoA + Enzyme N6-(dihydrolipoyl)lysine. Acetyl-CoA + Enzyme N6-(dihydrolipoyl)lysine <=> CoA + [Dihydrolipoyllysine-residue acetyltransferase] S-acetyldihydrolipoyllysine (R02569, EC 2.3.1.12). Catalysed by pyruvate dehydrogenase E2 component (dihydrolipoyllysine-residue acetyltransferase): 103444845, 103401764, 103402711, 103423752, 103439481, 103443887, 103415054, 114823994.
  Alternative to steps 1-3: Pyruvate => Acetyl-CoA. Pyruvate + CoA + NAD+ <=> Acetyl-CoA + CO2 + NADH + H+ (R00209, EC 1.2.1.104). Catalysed by pyruvate dehydrogenase E1 component subunit alpha: 103451907, 103402966, 103439433; pyruvate dehydrogenase E1 component subunit beta: 103452189, 103403207, 103408973, 103412454; dihydrolipoyl dehydrogenase: 103403556, 103432166, 103423928; pyruvate dehydrogenase E2 component (dihydrolipoyllysine-residue acetyltransferase): 103444845, 103401764, 103402711, 103423752, 103439481, 103443887, 103415054, 114823994.
4. Enzyme N6-(dihydrolipoyl)lysine <=> Enzyme N6-(lipoyl)lysine. Enzyme N6-(dihydrolipoyl)lysine + NAD+ <=> Enzyme N6-(lipoyl)lysine + NADH + H+ (R07618, EC 1.8.1.4). Catalysed by dihydrolipoyl dehydrogenase: 103403556, 103432166, 103423928.

Lipoic acid biosynthesis, plants and bacteria, octanoyl-ACP => dihydrolipoyl-E2/H (module M00881, complete in this genome)
1. Octanoyl-[acp] => [Lipoyl-carrier protein E2]-N6-octanoyl-L-lysine. Octanoyl-[acp] + Lipoyl-carrier protein E2 <=> [Lipoyl-carrier protein E2]-N6-octanoyl-L-lysine + Acyl-carrier protein (R12427, EC 2.3.1.181). Catalysed by lipoyl(octanoyl) transferase: 103409412.
2. [Lipoyl-carrier protein E2]-N6-octanoyl-L-lysine => Enzyme N6-(dihydrolipoyl)lysine. [Lipoyl-carrier protein E2]-N6-octanoyl-L-lysine + [Fe-S] cluster scaffold protein carrying a [4Fe-4S]2+ cluster + 2 S-Adenosyl-L-methionine + 2 Reduced [2Fe-2S] ferredoxin + 8 H+ <=> Enzyme N6-(dihydrolipoyl)lysine + [Fe-S] cluster scaffold protein + 2 Hydrogen sulfide + 4 Fe2+ + 2 L-Methionine + 2 5'-Deoxyadenosine + 2 Oxidized [2Fe-2S] ferredoxin (R12423, EC 2.8.1.8). Catalysed by lipoyl synthase: 103404733, 103403378, 103436381, 103414180, 103419811.
3. From the substrate of step 1: Octanoyl-[acp] => [Glycine cleavage system H]-N6-octanoyl-L-lysine. Octanoyl-[acp] + Glycine cleavage system H <=> [Glycine cleavage system H]-N6-octanoyl-L-lysine + Acyl-carrier protein (R12428, EC 2.3.1.181). Catalysed by lipoyl(octanoyl) transferase: 103409412; lipoyl(octanoyl) transferase 2: 103415865.
4. [Glycine cleavage system H]-N6-octanoyl-L-lysine => Dihydrolipoylprotein. [Glycine cleavage system H]-N6-octanoyl-L-lysine + [Fe-S] cluster scaffold protein carrying a [4Fe-4S]2+ cluster + 2 S-Adenosyl-L-methionine + 2 Reduced [2Fe-2S] ferredoxin + 8 H+ <=> Dihydrolipoylprotein + [Fe-S] cluster scaffold protein + 2 Hydrogen sulfide + 4 Fe2+ + 2 L-Methionine + 2 5'-Deoxyadenosine + 2 Oxidized [2Fe-2S] ferredoxin (R12424, EC 2.8.1.8). Catalysed by lipoyl synthase: 103404733, 103403378, 103436381, 103414180, 103419811.

Glycine cleavage system (module M00621, complete in this genome)
1. Glycine + Lipoylprotein <=> [Protein]-S8-aminomethyldihydrolipoyllysine + CO2 (R03425, EC 1.4.4.2). Catalysed by glycine cleavage system P protein (glycine dehydrogenase): 103455829, 103440758.
2. [Protein]-S8-aminomethyldihydrolipoyllysine + Tetrahydrofolate <=> Dihydrolipoylprotein + 5,10-Methylenetetrahydrofolate + Ammonia (R04125, EC 2.1.2.10). Catalysed by glycine cleavage system T protein (aminomethyltransferase): 103446734, 103419610.
3. Dihydrolipoylprotein <=> Lipoylprotein. Dihydrolipoylprotein + NAD+ <=> Lipoylprotein + NADH + H+ (R03815, EC 1.8.1.4). Catalysed by dihydrolipoyl dehydrogenase: 103403556, 103432166, 103423928.
4. From the substrate of step 2: Glycine + Tetrahydrofolate => Ammonia + 5,10-Methylenetetrahydrofolate. Glycine + Tetrahydrofolate + NAD+ <=> 5,10-Methylenetetrahydrofolate + Ammonia + CO2 + NADH + H+ (R01221, EC 1.4.1.27). Catalysed by glycine cleavage system P protein (glycine dehydrogenase): 103455829, 103440758; dihydrolipoyl dehydrogenase: 103403556, 103432166, 103423928; glycine cleavage system T protein (aminomethyltransferase): 103446734, 103419610; glycine cleavage system H protein: 103403988, 103409056, 103402356, 103409716, 114827726.

Further reactions
  Links Enzyme N6-(dihydrolipoyl)lysine + 2-Methylpropanoyl-CoA and [Dihydrolipoyllysine-residue (2-methylpropanoyl)transferase] S-(2-methylpropanoyl)dihydrolipoyllysine. 2-Methylpropanoyl-CoA + Enzyme N6-(dihydrolipoyl)lysine <=> CoA + [Dihydrolipoyllysine-residue (2-methylpropanoyl)transferase] S-(2-methylpropanoyl)dihydrolipoyllysine (R02662, EC 2.3.1.168). Catalysed by 2-oxoisovalerate dehydrogenase E2 component (dihydrolipoyl transacylase): 103416775.
  Links Enzyme N6-(dihydrolipoyl)lysine + (S)-2-Methylbutanoyl-CoA and [Dihydrolipoyllysine-residue (2-methylpropanoyl)transferase] S-(2-methylbutanoyl)dihydrolipoyllysine. (S)-2-Methylbutanoyl-CoA + Enzyme N6-(dihydrolipoyl)lysine <=> CoA + [Dihydrolipoyllysine-residue (2-methylpropanoyl)transferase] S-(2-methylbutanoyl)dihydrolipoyllysine (R03174, EC 2.3.1.168). Catalysed by 2-oxoisovalerate dehydrogenase E2 component (dihydrolipoyl transacylase): 103416775.
  Links Enzyme N6-(dihydrolipoyl)lysine + 3-Methylbutanoyl-CoA and [Dihydrolipoyllysine-residue (2-methylpropanoyl)transferase] S-(3-methylbutanoyl)dihydrolipoyllysine. 3-Methylbutanoyl-CoA + Enzyme N6-(dihydrolipoyl)lysine <=> CoA + [Dihydrolipoyllysine-residue (2-methylpropanoyl)transferase] S-(3-methylbutanoyl)dihydrolipoyllysine (R04097, EC 2.3.1.168). Catalysed by 2-oxoisovalerate dehydrogenase E2 component (dihydrolipoyl transacylase): 103416775.
  2-Oxoglutarate + Thiamin diphosphate => 3-Carboxy-1-hydroxypropyl-ThPP. 2-Oxoglutarate + Thiamin diphosphate <=> 3-Carboxy-1-hydroxypropyl-ThPP + CO2 (R00621, EC 1.2.4.2). Catalysed by 2-oxoglutarate dehydrogenase E1 component: 103434412, 103406342.
  3-Carboxy-1-hydroxypropyl-ThPP + Enzyme N6-(lipoyl)lysine <=> [Dihydrolipoyllysine-residue succinyltransferase] S-succinyldihydrolipoyllysine + Thiamin diphosphate (R03316, EC 1.2.4.2). Catalysed by 2-oxoglutarate dehydrogenase E1 component: 103434412, 103406342.
  Links Thiamin diphosphate + 3-Methyl-2-oxobutanoic acid and 2-Methyl-1-hydroxypropyl-ThPP. 3-Methyl-2-oxobutanoic acid + Thiamin diphosphate <=> 2-Methyl-1-hydroxypropyl-ThPP + CO2 (R07599, EC 1.2.4.4). Catalysed by 2-oxoisovalerate dehydrogenase E1 component subunit alpha: 103401787, 103415518; 2-oxoisovalerate dehydrogenase E1 component subunit beta: 103446967, 103418650.
  Links 2-Methyl-1-hydroxypropyl-ThPP + Enzyme N6-(lipoyl)lysine and Thiamin diphosphate + [Dihydrolipoyllysine-residue (2-methylpropanoyl)transferase] S-(2-methylpropanoyl)dihydrolipoyllysine. 2-Methyl-1-hydroxypropyl-ThPP + Enzyme N6-(lipoyl)lysine <=> [Dihydrolipoyllysine-residue (2-methylpropanoyl)transferase] S-(2-methylpropanoyl)dihydrolipoyllysine + Thiamin diphosphate (R07600, EC 1.2.4.4). Catalysed by 2-oxoisovalerate dehydrogenase E1 component subunit alpha: 103401787, 103415518; 2-oxoisovalerate dehydrogenase E1 component subunit beta: 103446967, 103418650.
  Links Thiamin diphosphate + 4-Methyl-2-oxopentanoate and 3-Methyl-1-hydroxybutyl-ThPP. 4-Methyl-2-oxopentanoate + Thiamin diphosphate <=> 3-Methyl-1-hydroxybutyl-ThPP + CO2 (R07601, EC 1.2.4.4). Catalysed by 2-oxoisovalerate dehydrogenase E1 component subunit alpha: 103401787, 103415518; 2-oxoisovalerate dehydrogenase E1 component subunit beta: 103446967, 103418650.
  Links 3-Methyl-1-hydroxybutyl-ThPP + Enzyme N6-(lipoyl)lysine and Thiamin diphosphate + [Dihydrolipoyllysine-residue (2-methylpropanoyl)transferase] S-(3-methylbutanoyl)dihydrolipoyllysine. 3-Methyl-1-hydroxybutyl-ThPP + Enzyme N6-(lipoyl)lysine <=> [Dihydrolipoyllysine-residue (2-methylpropanoyl)transferase] S-(3-methylbutanoyl)dihydrolipoyllysine + Thiamin diphosphate (R07602, EC 1.2.4.4). Catalysed by 2-oxoisovalerate dehydrogenase E1 component subunit alpha: 103401787, 103415518; 2-oxoisovalerate dehydrogenase E1 component subunit beta: 103446967, 103418650.
  Links Thiamin diphosphate + (S)-3-Methyl-2-oxopentanoic acid and 2-Methyl-1-hydroxybutyl-ThPP. (S)-3-Methyl-2-oxopentanoic acid + Thiamin diphosphate <=> 2-Methyl-1-hydroxybutyl-ThPP + CO2 (R07603, EC 1.2.4.4). Catalysed by 2-oxoisovalerate dehydrogenase E1 component subunit alpha: 103401787, 103415518; 2-oxoisovalerate dehydrogenase E1 component subunit beta: 103446967, 103418650.
  Links 2-Methyl-1-hydroxybutyl-ThPP + Enzyme N6-(lipoyl)lysine and Thiamin diphosphate + [Dihydrolipoyllysine-residue (2-methylpropanoyl)transferase] S-(2-methylbutanoyl)dihydrolipoyllysine. 2-Methyl-1-hydroxybutyl-ThPP + Enzyme N6-(lipoyl)lysine <=> [Dihydrolipoyllysine-residue (2-methylpropanoyl)transferase] S-(2-methylbutanoyl)dihydrolipoyllysine + Thiamin diphosphate (R07604, EC 1.2.4.4). Catalysed by 2-oxoisovalerate dehydrogenase E1 component subunit alpha: 103401787, 103415518; 2-oxoisovalerate dehydrogenase E1 component subunit beta: 103446967, 103418650.
  [Dihydrolipoyllysine-residue succinyltransferase] S-glutaryldihydrolipoyllysine => Enzyme N6-(dihydrolipoyl)lysine + Glutaryl-CoA. Glutaryl-CoA + Enzyme N6-(dihydrolipoyl)lysine <=> CoA + [Dihydrolipoyllysine-residue succinyltransferase] S-glutaryldihydrolipoyllysine (R02571, EC 2.3.1.61). Catalysed by 2-oxoglutarate dehydrogenase E2 component (dihydrolipoamide succinyltransferase): 103404831, 103407947, 114826950.
  [Dihydrolipoyllysine-residue succinyltransferase] S-succinyldihydrolipoyllysine => Succinyl-CoA + Enzyme N6-(dihydrolipoyl)lysine. Succinyl-CoA + Enzyme N6-(dihydrolipoyl)lysine <=> CoA + [Dihydrolipoyllysine-residue succinyltransferase] S-succinyldihydrolipoyllysine (R02570, EC 2.3.1.61). Catalysed by 2-oxoglutarate dehydrogenase E2 component (dihydrolipoamide succinyltransferase): 103404831, 103407947, 114826950.

Compounds on the reference map, across all species
CO2; Ammonia; Pyruvate; Acetyl-CoA; 2-Oxoglutarate; Glycine; Thiamin diphosphate; Succinyl-CoA; Tetrahydrofolate; 3-Methyl-2-oxobutanoic acid; 5,10-Methylenetetrahydrofolate; 4-Methyl-2-oxopentanoate; 2-Oxoadipate; Glutaryl-CoA; 2-Methylpropanoyl-CoA; (S)-3-Methyl-2-oxopentanoic acid; [Protein]-S8-aminomethyldihydrolipoyllysine; Octanoyl-CoA; Lipoylprotein; Dihydrolipoate; 3-Methylbutanoyl-CoA; Dihydrolipoylprotein; 2-(alpha-Hydroxyethyl)thiamine diphosphate; 3-Carboxy-1-hydroxypropyl-ThPP; Octanoyl-[acp]; [Dihydrolipoyllysine-residue succinyltransferase] S-glutaryldihydrolipoyllysine; Octanoic acid; Enzyme N6-(lipoyl)lysine; Enzyme N6-(dihydrolipoyl)lysine; 3-Methyl-1-hydroxybutyl-ThPP; [Dihydrolipoyllysine-residue (2-methylpropanoyl)transferase] S-(3-methylbutanoyl)dihydrolipoyllysine; 2-Methyl-1-hydroxypropyl-ThPP; [Dihydrolipoyllysine-residue (2-methylpropanoyl)transferase] S-(2-methylpropanoyl)dihydrolipoyllysine; 2-Methyl-1-hydroxybutyl-ThPP; [Dihydrolipoyllysine-residue (2-methylpropanoyl)transferase] S-(2-methylbutanoyl)dihydrolipoyllysine; (S)-2-Methylbutanoyl-CoA; Lipoyl-AMP; (R)-Lipoate; [Dihydrolipoyllysine-residue succinyltransferase] S-succinyldihydrolipoyllysine; [Dihydrolipoyllysine-residue acetyltransferase] S-acetyldihydrolipoyllysine; [Glycine cleavage system H]-N6-octanoyl-L-lysine; [Lipoyl-carrier protein E2]-N6-octanoyl-L-lysine; Dihydrolipoyl-AMP; 4-Carboxy-1-hydroxybutyryl-ThPP

Modules complete in this genome
  Glycine cleavage system (M00621)
  Pyruvate oxidation, pyruvate => acetyl-CoA (M00307)
  Lipoic acid biosynthesis, plants and bacteria, octanoyl-ACP => dihydrolipoyl-E2/H (M00881)
  Lipoic acid biosynthesis, eukaryotes, octanoyl-ACP => dihydrolipoyl-H (M00882)

Related pathways
  Citrate cycle (TCA cycle); Fatty acid biosynthesis; Glycine, serine and threonine metabolism; Valine, leucine and isoleucine degradation; Lysine degradation; Pyruvate metabolism
